Glycolysis in Caenibius tardaugens NBRC 16725

Genome GCF_003860345.1 (Alphaproteobacteria); 10 of 18 orthologous groups present.

- Glk, Glucokinase (COG0837; EC 2.7.1.2): EGO55_RS12570 (WP_021690252.1, 324 aa)
- Pgi, Glucose-6-phosphate isomerase (COG0166; EC 5.3.1.9): EGO55_RS02035 (WP_021689320.1, 509 aa)
- RbsK, 6-phosphofructokinase, ribokinase family (COG0524; EC 2.7.1.11): EGO55_RS04650 (WP_021691836.1, 283 aa), EGO55_RS08780 (WP_021689796.1, 331 aa)
- Fba1, Fructose bisphosphate aldolase, class I (COG3588; EC 4.1.2.13): EGO55_RS16725 (WP_021688227.1, 301 aa)
- TpiA, Triosephosphate isomerase (COG0149; EC 5.3.1.1): EGO55_RS19955 (WP_021688834.1, 234 aa)
- GapA, Glyceraldehyde-3-phosphate dehydrogenase (COG0057; EC 1.2.1.12): EGO55_RS16710 (WP_021688230.1, 335 aa)
- Pgk, 3-phosphoglycerate kinase (COG0126; EC 2.7.2.3): EGO55_RS16715 (WP_021688229.1, 399 aa)
- GpmA, Phosphoglycerate mutase, BPG-dependent (COG0588; EC 5.4.2.11): EGO55_RS08185 (WP_021689914.1, 228 aa)
- Eno, Enolase (COG0148; EC 4.2.1.11): EGO55_RS17985 (WP_021690746.1, 428 aa)
- PykF, Pyruvate kinase (COG0469; EC 2.7.1.40): EGO55_RS15855 (WP_040714598.1, 482 aa)
Not found in this genome: Hxk (COG5026), OxdD (COG2140), PfkA (COG0205), Pfk2 (COG4809), Fba (COG0191), FbaB (COG1830), GpmI (COG0696), ApgM (COG3635)
